L-leucine biosynthesis in Streptococcus equinus ATCC 700338

Class: Amino-acid biosynthesis. Proteins placed by automatic annotation (unreviewed entries).

Sub-pathway: L-leucine from 3-methyl-2-oxobutanoate
Step 1 of 4: 2-isopropylmalate synthase (EC 2.3.3.13). Genes: leuA (HMPREF9319_0616, E0PCP3)
  3-methyl-2-oxobutanoate + acetyl-CoA + H2O = (2S)-2-isopropylmalate + CoA + H(+) [RHEA:21524]
Step 2 of 4: 3-isopropylmalate dehydratase (EC 4.2.1.33). Genes: leuC (HMPREF9319_0619, E0PCP6), leuD (HMPREF9319_0620, E0PCP7)
  (2R,3S)-3-isopropylmalate = (2S)-2-isopropylmalate [RHEA:32287]
Step 3 of 4: 3-isopropylmalate dehydrogenase (EC 1.1.1.85). Genes: leuB (HMPREF9319_0617, E0PCP4)
  (2R,3S)-3-isopropylmalate + NAD(+) = 4-methyl-2-oxopentanoate + CO2 + NADH [RHEA:32271]
Step 4 of 4: branched-chain-amino-acid transaminase (EC 2.6.1.42). Genes: ilvE (HMPREF9319_0840, E0PDB7)
  L-isoleucine + 2-oxoglutarate = (S)-3-methyl-2-oxopentanoate + L-glutamate [RHEA:24801]
  L-valine + 2-oxoglutarate = 3-methyl-2-oxobutanoate + L-glutamate [RHEA:24813]
  L-leucine + 2-oxoglutarate = 4-methyl-2-oxopentanoate + L-glutamate [RHEA:18321]
